EMBL GEMs Paenibacillus massiliensis 2301065 DSM 16942: Glycine and Serine Metabolism
Organism: Paenibacillus massiliensis 2301065 DSM 16942
7 reactions and 8 genes.
The model file names no subsystems; reactions are grouped by the subsystem or pathway that their identifiers have in BiGG, VMH, KEGG or MetaCyc, so a group may be only a fragment of its pathway.

1. D-serine dehydrogenase
   NADP+ + D-Serine <=> 2-Aminomalonate semialdehyde + H+ + NADPH  (cytosol)
   Genes: WP_018885744.1

2. L-serine dehydrogenase, EC 1.1.1.276
   NADP+ + L-Serine <=> 2-Aminomalonate semialdehyde + H+ + NADPH  (cytosol)
   Genes: WP_018885744.1

3. Phosphoglycerate dehydrogenase, EC 1.1.1.95
   3-Phospho-D-glycerate + NAD+ => 3-Phosphohydroxypyruvate + H+ + NADH  (cytosol)
   Genes: WP_018886273.1

4. Phosphoserine transaminase, EC 2.6.1.52
   3-Phosphohydroxypyruvate + L-Glutamate => 2-Oxoglutarate + O-Phospho-L-serine  (cytosol)
   Genes: WP_018887854.1

5. Phosphoserine phosphatase (L-serine), EC 3.1.3.3
   H2O + O-Phospho-L-serine => Phosphate + L-Serine  (cytosol)
   Genes: WP_018885668.1

6. Glycine hydroxymethyltransferase, reversible, EC 2.1.2.1
   L-Serine + 5,6,7,8-Tetrahydrofolate <=> Glycine + H2O + 5,10-Methylenetetrahydrofolate  (cytosol)
   Genes: WP_018884136.1

7. L-serine deaminase, EC 4.3.1.19
   L-Serine => Ammonium + Pyruvate  (cytosol)
   Genes: WP_018883076.1 or (WP_018888263.1 and WP_018888264.1)

Genes: WP_018885744.1, WP_018884136.1, WP_018886273.1, WP_018887854.1, WP_018885668.1, WP_018883076.1, WP_018888263.1, WP_018888264.1